Generation of precursor metabolites and energy

Organism: Ananas comosus
Source: Plant Reactome R-ACO-2961031; GO: generation of precursor metabolites and energy (GO:0006091)

Inferred computationally, by protein orthology, from the curated rice pathway; names of forms and residue numbers follow that pathway's proteins.

Part of: Metabolism and regulation
Child pathways:
- Mitochondrial pyruvate metabolism
- TCA cycle (plant)

Participating genes (sub-pathways included) (17): Aco002502.1.path1, Aco005004.1.path1, Aco007341.1.path1, Aco007622.1.path1, Aco007755.1.path1, Aco015687.1.path1, Aco016569.1.path1, Aco019050.1.path1, Aco024224.1.path1, Aco030093.1.path1, LOC109710134, LOC109710251, LOC109713312, LOC109713589, LOC109715166, LOC109722449, LOC109724355